# Pyrimidine metabolism - Dichomitus squalens
KEGG pathway dsq00240
Organism: Dichomitus squalens (Eukaryotes > Fungi > Basidiomycetes > Agaricomycetes)
The steps and any description are KEGG's general ones. This genome's genes are matched to them by orthology.
Class: Metabolism > Nucleotide metabolism

[Pyrimidine deoxyribonucleotide biosynthesis, UDP => dTTP (module M00938, complete in this genome)]
Step 1: UDP => dUDP. dUDP + Thioredoxin disulfide + H2O <=> Thioredoxin + UDP (R02018, EC 1.17.4.1). Catalysed by ribonucleoside-diphosphate reductase subunit M1: DICSQDRAFT_153784; ribonucleoside-diphosphate reductase subunit M2: DICSQDRAFT_86937, DICSQDRAFT_61362.
Step 2: dUDP <=> dUTP. ATP + dUDP <=> ADP + dUTP (R02331, EC 2.7.4.6). Catalysed by nucleoside-diphosphate kinase: DICSQDRAFT_131849.
Step 3: dUTP => dUMP. dUTP + H2O <=> dUMP + Diphosphate (R02100, EC 3.6.1.23). Catalysed by dUTP diphosphatase: DICSQDRAFT_57299.
Step 4: dUMP => dTMP. dUMP + 5,10-Methylenetetrahydrofolate <=> Dihydrofolate + dTMP (R02101, EC 2.1.1.45). Catalysed by thymidylate synthase: DICSQDRAFT_182767.
Step 5: dTMP => dTDP. ATP + dTMP <=> ADP + dTDP (R02094, EC 2.7.4.9). Catalysed by dTMP kinase: DICSQDRAFT_145048.
Step 6: dTDP <=> dTTP. ATP + dTDP <=> ADP + dTTP (R02093, EC 2.7.4.6). Catalysed by nucleoside-diphosphate kinase: DICSQDRAFT_131849.

[Pyrimidine ribonucleotide biosynthesis, UMP => UDP/UTP,CDP/CTP (module M00052, complete in this genome)]
Step 1: UMP <=> UDP. ATP + UMP <=> ADP + UDP (R00158, EC 2.7.4.14). Catalysed by UMP-CMP kinase: DICSQDRAFT_57539.
Step 2: UDP <=> UTP. ATP + UDP <=> ADP + UTP (R00156, EC 2.7.4.6). Catalysed by nucleoside-diphosphate kinase: DICSQDRAFT_131849.
Step 3: UTP => CTP. ATP + UTP + Ammonia <=> ADP + Orthophosphate + CTP (R00571, EC 6.3.4.2). Catalysed by CTP synthase: DICSQDRAFT_179081. Alternatively: ATP + UTP + L-Glutamine + H2O <=> ADP + Orthophosphate + CTP + L-Glutamate (R00573, EC 6.3.4.2). Catalysed by CTP synthase: DICSQDRAFT_179081.
Step 4: CTP <=> CDP. ATP + CDP <=> ADP + CTP (R00570, EC 2.7.4.6). Catalysed by nucleoside-diphosphate kinase: DICSQDRAFT_131849.

[Deoxyribonucleotide biosynthesis, ADP/GDP/CDP/UDP => dATP/dGTP/dCTP/dUTP (module M00053, complete in this genome)]
Step 1: ADP => dADP. dADP + Thioredoxin disulfide + H2O <=> Thioredoxin + ADP (R02017, EC 1.17.4.1). Catalysed by ribonucleoside-diphosphate reductase subunit M1: DICSQDRAFT_153784; ribonucleoside-diphosphate reductase subunit M2: DICSQDRAFT_86937, DICSQDRAFT_61362.
Step 2: dADP => dATP. ATP + dADP <=> ADP + dATP (R01137, EC 2.7.4.6). Catalysed by nucleoside-diphosphate kinase: DICSQDRAFT_131849.
Step 3: New starting compound: GDP => dGDP. dGDP + Thioredoxin disulfide + H2O <=> GDP + Thioredoxin (R02019, EC 1.17.4.1). Catalysed by ribonucleoside-diphosphate reductase subunit M1: DICSQDRAFT_153784; ribonucleoside-diphosphate reductase subunit M2: DICSQDRAFT_86937, DICSQDRAFT_61362.
Step 4: dGDP => dGTP. ATP + dGDP <=> ADP + dGTP (R01857, EC 2.7.4.6). Catalysed by nucleoside-diphosphate kinase: DICSQDRAFT_131849.
Step 5: New starting compound: CDP => dCDP. dCDP + Thioredoxin disulfide + H2O <=> Thioredoxin + CDP (R02024, EC 1.17.4.1). Catalysed by ribonucleoside-diphosphate reductase subunit M1: DICSQDRAFT_153784; ribonucleoside-diphosphate reductase subunit M2: DICSQDRAFT_86937, DICSQDRAFT_61362.
Step 6: dCDP <=> dCTP. ATP + dCDP <=> ADP + dCTP (R02326, EC 2.7.4.6). Catalysed by nucleoside-diphosphate kinase: DICSQDRAFT_131849.
Step 7: New starting compound: UDP => dUDP. Reaction R02018 (DICSQDRAFT_153784, DICSQDRAFT_86937, DICSQDRAFT_61362), as in step 1 of module M00938.
Step 8: dUDP <=> dUTP. Reaction R02331 (DICSQDRAFT_131849), as in step 2 of module M00938.

[De novo pyrimidine biosynthesis, glutamine (+ PRPP) => UMP (module M00051, partly present)]
Step 1: L-Glutamine => Carbamoyl phosphate. 2 ATP + L-Glutamine + HCO3- + H2O <=> 2 ADP + Orthophosphate + L-Glutamate + Carbamoyl phosphate (R00575, EC 6.3.5.5). Catalysed by carbamoyl-phosphate synthase large subunit: DICSQDRAFT_183129; carbamoyl-phosphate synthase small subunit: DICSQDRAFT_166160; carbamoyl-phosphate synthase / aspartate carbamoyltransferase: DICSQDRAFT_87297.
Step 2: Carbamoyl phosphate => N-Carbamoyl-L-aspartate. Carbamoyl phosphate + L-Aspartate <=> Orthophosphate + N-Carbamoyl-L-aspartate (R01397, EC 2.1.3.2). Catalysed by carbamoyl-phosphate synthase / aspartate carbamoyltransferase: DICSQDRAFT_87297.
Step 3: N-Carbamoyl-L-aspartate <=> (S)-Dihydroorotate. (S)-Dihydroorotate + H2O <=> N-Carbamoyl-L-aspartate (R01993, EC 3.5.2.3). Catalysed by dihydroorotase: DICSQDRAFT_147353.
Step 4: (S)-Dihydroorotate <=> Orotate. (S)-Dihydroorotate + Fumarate <=> Orotate + Succinate (R01867, EC 1.3.98.1). Catalysed by dihydroorotate dehydrogenase (fumarate): DICSQDRAFT_36335. Alternatively: (S)-Dihydroorotate + Quinone <=> Orotate + Hydroquinone (R01868, EC 1.3.5.2). Catalysed by dihydroorotate dehydrogenase: DICSQDRAFT_89420.
Step 5: Orotate + 5-Phospho-alpha-D-ribose 1-diphosphate <=> Orotidine 5'-phosphate. Orotidine 5'-phosphate + Diphosphate <=> Orotate + 5-Phospho-alpha-D-ribose 1-diphosphate (R01870, EC 2.4.2.10). Catalysed by orotate phosphoribosyltransferase: DICSQDRAFT_134479.
Step 6: Orotidine 5'-phosphate => UMP. Reaction R00965. No gene is listed for this step.

[Further reactions]
3-Oxopropanoate => 3-Hydroxypropanoate. 3-Hydroxypropanoate + NADP+ <=> 3-Oxopropanoate + NADPH + H+ (R09289, EC 1.1.1.-). Catalysed by 3-hydroxy acid dehydrogenase / malonic semialdehyde reductase: DICSQDRAFT_77596.
Uracil => UMP. UMP + Diphosphate <=> Uracil + 5-Phospho-alpha-D-ribose 1-diphosphate (R00966, EC 2.4.2.9). Catalysed by uracil phosphoribosyltransferase: DICSQDRAFT_154094, DICSQDRAFT_141800.
UMP => Uridine. UMP + H2O <=> Uridine + Orthophosphate (R00963, EC 3.1.3.5). Catalysed by 5'-nucleotidase: DICSQDRAFT_146132; 5'/3'-nucleotidase: DICSQDRAFT_179832, DICSQDRAFT_172226, DICSQDRAFT_65460, DICSQDRAFT_172239.
Uridine => UMP. ATP + Uridine <=> ADP + UMP (R00964, EC 2.7.1.48). Catalysed by uridine kinase: DICSQDRAFT_80016.
Uracil <=> Pseudouridine 5'-phosphate. Uracil + D-Ribose 5-phosphate <=> Pseudouridine 5'-phosphate + H2O (R01055, EC 4.2.1.70). Catalysed by pseudouridylate synthase / pseudouridine kinase: DICSQDRAFT_75803.
Uridine => UMP. UTP + Uridine <=> UDP + UMP (R00967). Catalysed by uridine kinase: DICSQDRAFT_80016.
Uridine => UMP. GTP + Uridine <=> GDP + UMP (R00968, EC 2.7.1.48). Catalysed by uridine kinase: DICSQDRAFT_80016.
Uridine => UMP. ITP + Uridine <=> IDP + UMP (R00970). Catalysed by uridine kinase: DICSQDRAFT_80016.
Uridine <=> Uracil. Uridine + Orthophosphate <=> Uracil + alpha-D-Ribose 1-phosphate (R01876, EC 2.4.2.3). Catalysed by uridine phosphorylase: DICSQDRAFT_90533.
Uridine => UMP. dGTP + Uridine <=> dGDP + UMP (R01880). Catalysed by uridine kinase: DICSQDRAFT_80016.
Uridine => UMP. dTTP + Uridine <=> dTDP + UMP (R02097). Catalysed by uridine kinase: DICSQDRAFT_80016.
Uridine => UMP. dCTP + Uridine <=> dCDP + UMP (R02327). Catalysed by uridine kinase: DICSQDRAFT_80016.
Uridine => UMP. dUTP + Uridine <=> dUDP + UMP (R02332). Catalysed by uridine kinase: DICSQDRAFT_80016.
UDP => UMP. UDP + H2O <=> UMP + Orthophosphate (R00155, EC 3.6.1.5). Catalysed by Golgi apyrase: DICSQDRAFT_78440.
dUMP => dUDP. ATP + dUMP <=> ADP + dUDP (R02098, EC 2.7.4.9). Catalysed by dTMP kinase: DICSQDRAFT_145048.
dUMP => Deoxyuridine. dUMP + H2O <=> Deoxyuridine + Orthophosphate (R02102, EC 3.1.3.5, 3.1.3.89). Catalysed by 5'-nucleotidase: DICSQDRAFT_146132; 5'/3'-nucleotidase: DICSQDRAFT_179832, DICSQDRAFT_172226, DICSQDRAFT_65460, DICSQDRAFT_172239; 5'-deoxynucleotidase: DICSQDRAFT_153354.
Deoxyuridine <=> Uracil. Deoxyuridine + Orthophosphate <=> Uracil + 2-Deoxy-D-ribose 1-phosphate (R02484, EC 2.4.2.3). Catalysed by uridine phosphorylase: DICSQDRAFT_90533.
dTMP => Thymidine. dTMP + H2O <=> Thymidine + Orthophosphate (R01569, EC 3.1.3.5, 3.1.3.89). Catalysed by 5'-nucleotidase: DICSQDRAFT_146132; 5'/3'-nucleotidase: DICSQDRAFT_179832, DICSQDRAFT_172226, DICSQDRAFT_65460, DICSQDRAFT_172239; 5'-deoxynucleotidase: DICSQDRAFT_153354.
dTDP => dTMP. dTDP + H2O <=> dTMP + Orthophosphate (R02092, EC 3.6.1.5). Catalysed by Golgi apyrase: DICSQDRAFT_78440.
dTTP => dTDP. dTTP + H2O <=> dTDP + Orthophosphate (R02095, EC 3.6.1.5). Catalysed by Golgi apyrase: DICSQDRAFT_78440.
UTP => UDP. UTP + H2O <=> UDP + Orthophosphate (R00159, EC 3.6.1.5). Catalysed by Golgi apyrase: DICSQDRAFT_78440.
Cytosine => Uracil. Cytosine + H2O <=> Uracil + Ammonia (R00974, EC 3.5.4.1). Catalysed by cytosine/creatinine deaminase: DICSQDRAFT_66812.
Cytidine => CMP. ATP + Cytidine <=> ADP + CMP (R00513, EC 2.7.1.48). Catalysed by uridine kinase: DICSQDRAFT_80016.
CMP => Cytidine. CMP + H2O <=> Cytidine + Orthophosphate (R00511, EC 3.1.3.5). Catalysed by 5'-nucleotidase: DICSQDRAFT_146132; 5'/3'-nucleotidase: DICSQDRAFT_179832, DICSQDRAFT_172226, DICSQDRAFT_65460, DICSQDRAFT_172239.
Cytidine => CMP. UTP + Cytidine <=> UDP + CMP (R00516). Catalysed by uridine kinase: DICSQDRAFT_80016.
CMP <=> CDP. ATP + CMP <=> ADP + CDP (R00512, EC 2.7.4.14). Catalysed by UMP-CMP kinase: DICSQDRAFT_57539.
CDP => CMP. CDP + H2O <=> CMP + Orthophosphate (R00514, EC 3.6.1.5). Catalysed by Golgi apyrase: DICSQDRAFT_78440.
dCMP => dUMP. dCMP + H2O <=> dUMP + Ammonia (R01663, EC 3.5.4.12). Catalysed by dCMP deaminase: DICSQDRAFT_45581.
dCMP => Deoxycytidine. dCMP + H2O <=> Deoxycytidine + Orthophosphate (R01664, EC 3.1.3.5, 3.1.3.89). Catalysed by 5'-nucleotidase: DICSQDRAFT_146132; 5'/3'-nucleotidase: DICSQDRAFT_179832, DICSQDRAFT_172226, DICSQDRAFT_65460, DICSQDRAFT_172239; 5'-deoxynucleotidase: DICSQDRAFT_153354.
dCMP <=> dCDP. ATP + dCMP <=> ADP + dCDP (R01665, EC 2.7.4.14). Catalysed by UMP-CMP kinase: DICSQDRAFT_57539.
2'-Deoxy-5-hydroxymethylcytidine-5'-diphosphate => 2'-Deoxy-5-hydroxymethylcytidine-5'-triphosphate. 2'-Deoxy-5-hydroxymethylcytidine-5'-diphosphate + ATP <=> 2'-Deoxy-5-hydroxymethylcytidine-5'-triphosphate + ADP (R00139, EC 2.7.4.6). Catalysed by nucleoside-diphosphate kinase: DICSQDRAFT_131849.
Deoxycytidine => Deoxyuridine. Deoxycytidine + H2O <=> Deoxyuridine + Ammonia (R02485, EC 3.5.4.5). Catalysed by cytidine deaminase: DICSQDRAFT_141597.
Cytidine => CMP. GTP + Cytidine <=> GDP + CMP (R00517, EC 2.7.1.48). Catalysed by uridine kinase: DICSQDRAFT_80016.
Cytidine => CMP. dATP + Cytidine <=> dADP + CMP (R01548). Catalysed by uridine kinase: DICSQDRAFT_80016.
Cytidine => Uridine. Cytidine + H2O <=> Uridine + Ammonia (R01878, EC 3.5.4.5). Catalysed by cytidine deaminase: DICSQDRAFT_141597.
Cytidine => CMP. dGTP + Cytidine <=> dGDP + CMP (R02091). Catalysed by uridine kinase: DICSQDRAFT_80016.
Cytidine => CMP. dCTP + Cytidine <=> dCDP + CMP (R02371). Catalysed by uridine kinase: DICSQDRAFT_80016.
Cytidine => CMP. dUTP + Cytidine <=> dUDP + CMP (R02372). Catalysed by uridine kinase: DICSQDRAFT_80016.
CTP => CDP. CTP + H2O <=> CDP + Orthophosphate (R00569, EC 3.6.1.5). Catalysed by Golgi apyrase: DICSQDRAFT_78440.
5-Methylcytosine => Thymine. 5-Methylcytosine + H2O <=> Thymine + Ammonia (R01411, EC 3.5.4.1). Catalysed by cytosine/creatinine deaminase: DICSQDRAFT_66812.
Pseudouridine => Pseudouridine 5'-phosphate. ATP + Pseudouridine <=> ADP + Pseudouridine 5'-phosphate (R03315, EC 2.7.1.83). Catalysed by pseudouridylate synthase / pseudouridine kinase: DICSQDRAFT_75803.
3'-UMP => Uridine. 3'-UMP + H2O <=> Uridine + Orthophosphate (R01877, EC 3.1.3.6). Catalysed by 5'/3'-nucleotidase: DICSQDRAFT_179832, DICSQDRAFT_172226, DICSQDRAFT_65460, DICSQDRAFT_172239.
3'-CMP => Cytidine. 3'-CMP + H2O <=> Cytidine + Orthophosphate (R02370, EC 3.1.3.6). Catalysed by 5'/3'-nucleotidase: DICSQDRAFT_179832, DICSQDRAFT_172226, DICSQDRAFT_65460, DICSQDRAFT_172239.

[Modules complete in this genome]
Pyrimidine ribonucleotide biosynthesis, UMP => UDP/UTP,CDP/CTP (M00052)
Deoxyribonucleotide biosynthesis, ADP/GDP/CDP/UDP => dATP/dGTP/dCTP/dUTP (M00053)
Pyrimidine deoxyribonucleotide biosynthesis, UDP => dTTP (M00938)
